Organism: Rhodococcus wratislaviensis. Proteins placed by automatic annotation (unreviewed entries).

Sub-pathway: menaquinol from 1,4-dihydroxy-2-naphthoate
Step 1 of 2: 1,4-dihydroxy-2-naphthoate polyprenyltransferase (EC 2.5.1.74). Genes: menA (Rhow_007422, A0A402CI53)
  an all-trans-polyprenyl diphosphate + 1,4-dihydroxy-2-naphthoate + H(+) = a 2-demethylmenaquinol + CO2 + diphosphate [RHEA:26478]
Step 2 of 2: demethylmenaquinone methyltransferase (EC 2.1.1.163). Genes: menG (Rhow_007392, A0A402CI25), menG (Rhow_008685, A0A402CKZ1)
  a 2-demethylmenaquinol + S-adenosyl-L-methionine = a menaquinol + S-adenosyl-L-homocysteine + H(+) [RHEA:42640]

Not placed at a step:
Member: o-succinylbenzoate synthase (EC 4.2.1.113). Genes: menC (Rhow_007400, A0A402CI36)
  (1R,6R)-6-hydroxy-2-succinyl-cyclohexa-2,4-diene-1-carboxylate = 2-succinylbenzoate + H2O [RHEA:10196]
Member: 2-succinyl-5-enolpyruvyl-6-hydroxy-3-cyclohexene-1-carboxylic-acid synthase (EC 2.2.1.9). Genes: menD (Rhow_007396, A0A402CI75)
  isochorismate + 2-oxoglutarate + H(+) = 5-enolpyruvoyl-6-hydroxy-2-succinyl-cyclohex-3-ene-1-carboxylate + CO2 [RHEA:25593]
Member: 1,4-dihydroxy-2-naphthoyl-CoA synthase (EC 4.1.3.36). Genes: menB (Rhow_002685, A0A402C6C6), menB (Rhow_004869, A0A402CC34), menB (Rhow_004879, A0A402CC44), menB (Rhow_007402, A0A402CI32)
  2-succinylbenzoyl-CoA + H(+) = 1,4-dihydroxy-2-naphthoyl-CoA + H2O [RHEA:26562]

Pathway: menaquinone biosynthesis (quinol/quinone metabolism) in Rhodococcus wratislaviensis.
